MapMan bin: Nucleotide metabolism > purines > ribonucleotide (RN) anabolism > aminoimidazole RN carboxylase
Species: Chlamydomonas reinhardtii
Database: MapMan bin assignment (PLAZA 5.0)
Identifier: 6.1.1.6
Parent bin: Nucleotide metabolism > purines > ribonucleotide (RN) anabolism

Genes assigned to this bin (1):
- CHLRE_12g503300v5 (uncharacterized protein)
